Vesicle trafficking > endocytic trafficking > ESCRT-mediated sorting > ESCRT-I complex > auxiliary VPS23-interacting component SH3P2
Asparagus officinalis, MapMan bin assignment (PLAZA 5.0)

Identifier: 22.4.1.1.4
Parent bin: Vesicle trafficking > endocytic trafficking > ESCRT-mediated sorting > ESCRT-I complex

Genes assigned to this bin (2):
- evm.TU.AsparagusV1_08.7.V1.1
- evm.TU.AsparagusV1_04.3578.V1.1
